Arginine and proline metabolism in Microbacterium chocolatum SIT 101
Subsystem of EMBL GEMs Microbacterium chocolatum SIT 101, a genome-scale metabolic model of Microbacterium chocolatum SIT 101. It holds 23 reactions and 22 genes.
The model file names no subsystems; reactions are grouped by the subsystem or pathway that their identifiers have in BiGG, VMH, KEGG or MetaCyc, so a group may be only a fragment of its pathway.

1. Acetylornithine transaminase, EC 2.6.1.11
   N2-Acetyl-L-ornithine + 2-Oxoglutarate <=> N-Acetyl-L-glutamate 5-semialdehyde + L-Glutamate  (cytosol)
   Genes: WP_053547520.1

2. N-acetyl-g-glutamyl-phosphate reductase, EC 1.2.1.38
   N-Acetyl-L-glutamate 5-semialdehyde + NADP+ + Phosphate <=> N-Acetyl-L-glutamyl 5-phosphate + H+ + NADPH  (cytosol)
   Genes: WP_053547523.1

3. N-acetylglutamate synthase, EC 2.3.1.1
   Acetyl-CoA + L-Glutamate => N-Acetyl-L-glutamate + CoA + H+  (cytosol)
   Genes: WP_053546522.1 or WP_053547522.1

4. Acetylglutamate kinase, EC 2.7.2.8
   N-Acetyl-L-glutamate + ATP => N-Acetyl-L-glutamyl 5-phosphate + ADP  (cytosol)
   Genes: WP_053547521.1

5. Glutamate 5-kinase, EC 2.7.2.11
   ATP + L-Glutamate => ADP + L-Glutamate 5-phosphate  (cytosol)
   Genes: WP_053548266.1

6. Glutamate-5-semialdehyde dehydrogenase, EC 1.2.1.41
   L-Glutamate 5-phosphate + H+ + NADPH => L-Glutamate 5-semialdehyde + NADP+ + Phosphate  (cytosol)
   Genes: WP_053548265.1

7. L-glutamate 5-semialdehyde dehydratase (spontaneous)
   L-Glutamate 5-semialdehyde => 1-Pyrroline-5-carboxylate + H+ + H2O  (cytosol)
   Genes: none (spontaneous)

8. 1-pyrroline-5-carboxylate dehydrogenase, EC 1.5.1.12
   1-Pyrroline-5-carboxylate + 2 H2O + NAD+ => L-Glutamate + H+ + NADH  (cytosol)
   Genes: WP_053547047.1 or WP_053547100.1

9. Pyrroline-5-carboxylate reductase, EC 1.5.1.2
   1-Pyrroline-5-carboxylate + 2 H+ + NADPH => NADP+ + L-Proline  (cytosol)
   Genes: WP_053548179.1

10. Proline dehydrogenase, EC 1.5.99.8
   FAD + L-Proline => 1-Pyrroline-5-carboxylate + FADH2 + H+  (cytosol)
   Genes: WP_053547047.1 or WP_053547100.1

11. Pyrroline-5-carboxylate reductase(nadh), EC 1.5.99.8
   1-Pyrroline-5-carboxylate + 2 H+ + NADH => NAD+ + L-Proline  (cytosol)
   Genes: WP_053548179.1

12. Glutamate 5 semialdehyde dehydrogenase, EC 1.2.1.41
   L-Glutamate 5-phosphate + H+ + NADH => L-Glutamate 5-semialdehyde + NAD+ + Phosphate  (cytosol)
   Genes: WP_053548265.1

13. Aminopeptidase (pro-gly)
   H2O + L-Prolinylglycine => Glycine + L-Proline  (cytosol)
   Genes: WP_053548666.1

14. Carbamoyl-phosphate synthase (glutamine-hydrolysing), EC 6.3.5.5
   2 ATP + L-Glutamine + H2O + Bicarbonate => 2 ADP + Carbamoyl phosphate + L-Glutamate + 2 H+ + Phosphate  (cytosol)
   Genes: WP_064319363.1 or WP_064319364.1

15. Ornithine carbamoyltransferase, EC 2.1.3.3
   Carbamoyl phosphate + Ornithine <=> L-Citrulline + H+ + Phosphate  (cytosol)
   Genes: WP_064319340.1

16. Argininosuccinate synthase, EC 6.3.4.5
   L-Aspartate + ATP + L-Citrulline => AMP + N(omega)-(L-Arginino)succinate + H+ + Diphosphate  (cytosol)
   Genes: WP_053546647.1

17. Argininosuccinate lyase, EC 4.3.2.1
   N(omega)-(L-Arginino)succinate <=> L-Arginine + Fumarate  (cytosol)
   Genes: WP_053546647.1 or argH

18. Ornithine transaminase, EC 2.6.1.13
   2-Oxoglutarate + Ornithine => L-Glutamate + L-Glutamate 5-semialdehyde  (cytosol)
   Genes: WP_053547051.1

19. Putrescine Transaminase, EC 2.6.1.82
   2-Oxoglutarate + Putrescine => 4-Aminobutanal + L-Glutamate  (cytosol)

20. Aminobutyraldehyde dehydrogenase, EC 1.2.1.3
   4-Aminobutanal + H2O + NAD+ => 4-Aminobutanoate + 2 H+ + NADH  (cytosol)
   Genes: WP_053549002.1

21. 4-aminobutyrate transaminase, EC 2.6.1.19
   4-Aminobutanoate + 2-Oxoglutarate => L-Glutamate + Succinic semialdehyde  (cytosol)
   Genes: WP_053548111.1 or WP_064319264.1

22. Succinate-semialdehyde dehydrogenase (NAD), EC 1.2.1.24
   H2O + NAD+ + Succinic semialdehyde => 2 H+ + NADH + Succinate  (cytosol)
   Genes: WP_053549009.1 or WP_064319128.1

23. Succinate-semialdehyde dehydrogenase (NADP), EC 1.2.1.79
   H2O + NADP+ + Succinic semialdehyde => 2 H+ + NADPH + Succinate  (cytosol)
   Genes: WP_053549009.1 or WP_064319128.1